Organism: Zostera marina
Source: MapMan bin assignment (PLAZA 5.0)

Genes assigned to this bin (1):
- Zosma01g01150

MapMan bin: Protein homeostasis > proteolysis > metallopeptidase activities > M8-class metalloprotease (Leishmanolysin)
Identifier: 19.4.5.2
Parent bin: Protein homeostasis > proteolysis > metallopeptidase activities
